MapMan bin: Protein modification > lipidation > glycophosphatidylinositol (GPI) anchor addition > GPI transamidase complex > component GAA1
Species: Erigeron canadensis
Database: MapMan bin assignment (PLAZA 5.0)
Identifier: 18.3.4.2.5
Parent bin: Protein modification > lipidation > glycophosphatidylinositol (GPI) anchor addition > GPI transamidase complex

Genes assigned to this bin (1):
- ECA246G2761
